# Photosynthesis > photophosphorylation > ATP synthase complex > peripheral CF1 subcomplex > subunit delta

Organism: Prasinoderma coloniale
Source: MapMan bin assignment (PLAZA 5.0)

Genes assigned to this bin (1):
- PRCOL_00001524

Identifier: 1.1.9.2.4
Parent bin: Photosynthesis > photophosphorylation > ATP synthase complex > peripheral CF1 subcomplex
